One subsystem of 16bestgem Saccharina latissima FEMALE, a genome-scale metabolic model of Saccharina latissima: 3 reactions and 5 genes.

1. 3-phosphatidyl-1'-glycerol-3'-phosphate synthase
   a CDP-diacylglycerol + sn-glycerol 3-phosphate → CMP + a phosphatidylglycerophosphate + H+  (cytosol)
   Genes: (S_latissima_F_contig8_15869_1) or (S_latissima_F_contig507_12688_1)

2. PGP phosphatase
   a phosphatidylglycerophosphate + H2O → a phosphatidylglycerol + phosphate  (cytosol)
   Genes: (S_latissima_F_contig28_8696_1) or (S_latissima_F_contig2_5924_1)

3. RXN0-7012
   a phosphatidylethanolamine + a phosphatidylglycerol → a cardiolipin + ethanolamine  (cytosol)
   Genes: S_latissima_F_contig1732_4763_1

Genes: S_latissima_F_contig28_8696_1, S_latissima_F_contig2_5924_1, S_latissima_F_contig8_15869_1, S_latissima_F_contig507_12688_1, S_latissima_F_contig1732_4763_1

Subsystem: cardiolipin biosynthesis III